# RNA processing > organelle machinery > RNA modification > C-to-U RNA editing

Organism: Glycine max
Source: MapMan bin assignment (PLAZA 5.0)

RNA processing > organelle machinery > RNA modification > C-to-U RNA editing > RNA editing factor (MORF) (11):
Glyma.10G005100 LOC100306054 LOC100499694 LOC100788853 LOC100795099 LOC100802590 LOC100803571 LOC100807195 LOC100808288 LOC100813339 LOC100817927

RNA processing > organelle machinery > RNA modification > C-to-U RNA editing > RNA editing factor (ORRM) (10):
Glyma.18G002000, LOC100527220, LOC100782808, LOC100784609, LOC100789351, LOC100791652, LOC100799124, LOC100801928, LOC100807155, LOC100818300

RNA processing > organelle machinery > RNA modification > C-to-U RNA editing > RNA editing factor (OZ) (8):
- LOC102669955 (uncharacterized LOC102669955)
- LOC100775801 (zinc finger protein VAR3, chloroplastic)
- LOC100812864 (zinc finger protein VAR3, chloroplastic)
- LOC100819532 (zinc finger protein VAR3, chloroplastic)
- LOC100811037 (zinc finger protein VAR3, chloroplastic)
- LOC100807006 (uncharacterized LOC100807006)
- LOC100792849 (zinc finger protein VAR3, chloroplastic)
- LOC102669698 (uncharacterized LOC102669698)

RNA processing > organelle machinery > RNA modification > C-to-U RNA editing > PPR-type RNA editing factor activities (83):
Glyma.01G139700, Glyma.01G236000, Glyma.02G144100, Glyma.02G309700, Glyma.03G127100, Glyma.03G264700, Glyma.08G117400, LOC100500196, LOC100775763, LOC100776139, LOC100777780, LOC100778632, LOC100780582, LOC100781186, LOC100781261, LOC100782048, LOC100782218, LOC100783034, LOC100783369, LOC100783921, LOC100787807, LOC100788616, LOC100789146, LOC100790613, LOC100790667,
LOC100791183, LOC100792086, LOC100792713, LOC100792726, LOC100793331, LOC100794338, LOC100795030, LOC100795074, LOC100795459, LOC100795965, LOC100797063, LOC100798106, LOC100798734, LOC100799560, LOC100800235, LOC100800858, LOC100800995, LOC100801078, LOC100801345, LOC100801523, LOC100802087, LOC100802330, LOC100804309, LOC100804787, LOC100804896,
LOC100805041, LOC100805139, LOC100805354, LOC100806006, LOC100806010, LOC100806216, LOC100806316, LOC100806592, LOC100806780, LOC100807173, LOC100808106, LOC100809049, LOC100812207, LOC100812343, LOC100812437, LOC100814226, LOC100815155, LOC100815287, LOC100817006, LOC100817794, LOC100818021, LOC100818060, LOC100818823, LOC100818848, LOC100820049,
LOC100820050, LOC102660550, LOC102660822, LOC102661218, LOC102662618, LOC102663842, LOC102664218, LOC106796792

RNA processing > organelle machinery > RNA modification > C-to-U RNA editing > RNA editing co-factor (WTG1) (3):
- Glyma.06G130267
- Glyma.06G130333
- LOC100805230 (nephrocystin-3)

Identifier: 16.11.3.3
Parent bin: RNA processing > organelle machinery > RNA modification
Child terms with annotated genes: RNA processing > organelle machinery > RNA modification > C-to-U RNA editing > RNA editing factor (MORF) (11); RNA processing > organelle machinery > RNA modification > C-to-U RNA editing > RNA editing factor (ORRM) (10); RNA processing > organelle machinery > RNA modification > C-to-U RNA editing > RNA editing factor (OZ) (8); RNA processing > organelle machinery > RNA modification > C-to-U RNA editing > PPR-type RNA editing factor activities (83); RNA processing > organelle machinery > RNA modification > C-to-U RNA editing > RNA editing co-factor (WTG1) (3)
